Organism: Chenopodium quinoa
Source: MapMan bin assignment (PLAZA 5.0)

P-aminobenzoate biosynthesis (7):
- AUR62009314
- AUR62019481
- AUR62029667
- AUR62036153
- AUR62043615
- LOC110722736 (aminodeoxychorismate synthase, chloroplastic-like)
- LOC110732265 (aminodeoxychorismate synthase, chloroplastic-like)

Pterin biosynthesis (8):
- AUR62001147
- LOC110683547 (dihydroneopterin aldolase 2-like)
- LOC110685975 (nudix hydrolase 1-like)
- LOC110687790 (GTP cyclohydrolase 1-like)
- LOC110703420 (GTP cyclohydrolase 1-like)
- LOC110703421 (GTP cyclohydrolase 1-like)
- LOC110711108 (dihydroneopterin aldolase 2-like)
- LOC110720227 (nudix hydrolase 1-like)

Bifunctional dihydropterin diphosphokinase and dihydropteroate synthase (2):
- LOC110686097 (folate synthesis bifunctional protein, mitochondrial-like)
- LOC110721688 (folate synthesis bifunctional protein, mitochondrial-like)

Dihydrofolate synthetase (2):
- LOC110729225 (dihydrofolate synthetase-like)
- AUR62019336

Dihydrofolate reductase (4):
AUR62014147, AUR62025833, LOC110698439, LOC110705118

Folyl-polyglutamate synthetase (4):
- LOC110707373 (folylpolyglutamate synthase-like)
- AUR62012149
- LOC110722289 (folylpolyglutamate synthase-like)
- LOC110710530 (folylpolyglutamate synthase-like)

(THF) interconversions (25):
LOC110685326, LOC110730177, LOC110688419, LOC110684058, AUR62009575, LOC110688680, LOC110685331, LOC110714021, AUR62021779, LOC110700488, LOC110731451, LOC110738631, LOC110717771, AUR62040584, AUR62035409, AUR62021780, AUR62001786, AUR62019209, LOC110717761, LOC110736129, LOC110732551, AUR62004352, LOC110725032, AUR62026675, AUR62035410

Gamma-glutamyl hydrolase (2):
- LOC110734036 (gamma-glutamyl hydrolase 2-like)
- LOC110737819 (gamma-glutamyl hydrolase 2-like)

Deformylase (2):
- AUR62019965
- AUR62007102

MapMan bin: Coenzyme metabolism > tetrahydrofolate metabolism
Identifier: 7.5
Parent bin: Coenzyme metabolism
Child terms with annotated genes: Coenzyme metabolism > tetrahydrofolate metabolism > p-aminobenzoate biosynthesis (7); Coenzyme metabolism > tetrahydrofolate metabolism > pterin biosynthesis (8); Coenzyme metabolism > tetrahydrofolate metabolism > bifunctional dihydropterin diphosphokinase and dihydropteroate synthase (2); Coenzyme metabolism > tetrahydrofolate metabolism > dihydrofolate synthetase (2); Coenzyme metabolism > tetrahydrofolate metabolism > dihydrofolate reductase (4); Coenzyme metabolism > tetrahydrofolate metabolism > folyl-polyglutamate synthetase (4); Coenzyme metabolism > tetrahydrofolate metabolism > tetrahydrofolate (THF) interconversions (25); Coenzyme metabolism > tetrahydrofolate metabolism > gamma-glutamyl hydrolase (GGH) (2); Coenzyme metabolism > tetrahydrofolate metabolism > tetrahydrofolate deformylase (PURU) (2)
